One subsystem of Gut microbiome atlas model msp_0727, a genome-scale metabolic model of unclassified Clostridiales 4 (metagenomic species pangenome msp_0727): 15 reactions.
The model file names no subsystems; reactions are grouped by the subsystem or pathway that their identifiers have in BiGG, VMH, KEGG or MetaCyc, so a group may be only a fragment of its pathway.

reaction | equation | compartment | EC | gene rule | PMID
L-Arogenate hydro-lyase (decarboxylating) | H+ + Pretyrosine => H2O + CO2 + L-Phenylalanine | cytosol | 4.2.1.51, 4.2.1.91 | - | -
Phosphoenolpyruvate:D-erythrose-4-phosphate | H2O + Phosphoenolpyruvate + D-Erythrose4-phosphate => Phosphate + H+ + DAHP | cytosol | 2.5.1.54, 4.1.2.15 | - | -
2-Dehydro-3-deoxy-D-arabino-heptonate 7-phosphate phosphate-lyase | DAHP => Phosphate + H+ + 5-Dehydroquinate | cytosol | 4.2.3.4, 4.6.1.3 | - | -
3-Dehydroquinate hydro-lyase | 5-Dehydroquinate => H2O + 3-Dehydroshikimate | cytosol | 4.2.1.10 | - | -
Shikimate:NADP+ 5-oxidoreductase | NADP + Shikimate <=> NADPH + H+ + 3-Dehydroshikimate | cytosol | 1.1.1.25, 1.1.1.282 | - | -
ATP:shikimate 3-phosphotransferase | ATP + Shikimate => ADP + 3-phosphoshikimate | cytosol | 2.7.1.71 | - | -
Phosphoenolpyruvate:3-phosphoshikimate | Phosphoenolpyruvate + 3-phosphoshikimate <=> Phosphate + H+ + 5-O--1-Carboxyvinyl-3-phosphoshikimate | cytosol | 2.5.1.19 | - | -
5-O-(1-Carboxyvinyl)-3-phosphoshikimate phosphate-lyase | 5-O--1-Carboxyvinyl-3-phosphoshikimate => Phosphate + H+ + Chorismate | cytosol | 4.2.3.5 | - | -
Chorismate pyruvate-lyase (amino-accepting) | NH3 + Chorismate => H2O + Pyruvate + H+ + Anthranilate | cytosol | 4.1.3.27 | - | -
Chorismate pyruvate-lyase (amino-accepting) | L-Glutamine + Chorismate => Pyruvate + L-Glutamate + H+ + Anthranilate | cytosol | 4.1.3.27 | - | -
Chorismate pyruvatemutase | Chorismate => Prephenate | cytosol | 5.4.99.5 | - | -
Prephenate hydro-lyase (decarboxylating) | H+ + Prephenate => H2O + CO2 + Phenylpyruvate | cytosol | 4.2.1.51, 4.2.1.91 | - | -
Prephenate:NAD+ oxidoreductase(decarboxylating) | NAD + Prephenate => NADH + CO2 + p-hydroxyphenylpyruvate | cytosol | 1.3.1.12, 1.3.1.43, 1.3.1.52 | - | -
N-(5-Phospho-beta-D-ribosyl)anthranilate ketol-isomerase | N-5-phosphoribosyl-anthranilate <=> 1-(2-carboxyphenylamino)-1-deoxyribulose 5-phosphate | cytosol | 5.3.1.24 | - | -
1-(2-Carboxyphenylamino)-1-deoxy-D-ribulose-5-phosphate | H+ + 1-(2-carboxyphenylamino)-1-deoxyribulose 5-phosphate => H2O + CO2 + Indoleglycerol phosphate | cytosol | 4.1.1.48 | - | -

Subsystem: Phenylalanine, tyrosine and tryptophan biosynthesis